A KEGG organism pathway
Organism: Saprolegnia parasitica (Eukaryotes > Protists > Stramenopiles > Oomycetes)
Projected from a reference pathway through KEGG orthologs, so not all of it need apply to this organism.

Interactions and regulation (reference wiring, genes placed by orthology):
- Key: -> activation, -| inhibition, => induced expression, =| repressed expression, --- binding, -+- dissociation, ..> indirect effect, -/- lost interaction, ... state change.
- SPRG_05906 [PEX1] is linked to SPRG_14927 [PEX6]/SPRG_18120 [PEX6] (relation type not given)
- SPRG_11857 [PEX7] is linked to SPRG_13424 [PEX5] (relation type not given)

Genes:
- SPRG_00847: hypothetical protein [K13335]
- SPRG_17261: hypothetical protein [K13335]
- SPRG_11606: hypothetical protein [K13336]
- SPRG_10324: hypothetical protein [K05677; EC 7.6.2.4]
- SPRG_05906: hypothetical protein [K13338; EC 3.6.4.-]
- SPRG_14927: hypothetical protein [K13339; EC 3.6.4.-]
- SPRG_18120: hypothetical protein [K13339; EC 3.6.4.-]
- SPRG_11857: hypothetical protein [K13341]
- SPRG_13424: hypothetical protein [K13342]
- SPRG_00070: hypothetical protein [K13344]
- SPRG_02387: hypothetical protein [K13345]
- SPRG_00122: hypothetical protein [K13346; EC 2.3.2.27]
- SPRG_07518: hypothetical protein [K06664; EC 2.3.2.27, 2.3.2.36]
- SPRG_00912: hypothetical protein [K13347]
- SPRG_03278: hypothetical protein [K13347]
- SPRG_04446: hypothetical protein [K13348]
- SPRG_16233: hypothetical protein [K13348]
- SPRG_19270: hypothetical protein [K13350]
- SPRG_04081: hypothetical protein [K13354]
- SPRG_08912: hypothetical protein [K13354]
- SPRG_01670: hypothetical protein [K00477; EC 1.14.11.18]
- SPRG_00638: hypothetical protein [K00232; EC 1.3.3.6]
- SPRG_04262: hypothetical protein [K00232; EC 1.3.3.6]
- SPRG_07958: hypothetical protein [K00232; EC 1.3.3.6]
- SPRG_11585: hypothetical protein [K00232; EC 1.3.3.6]
- SPRG_11586: hypothetical protein [K00232; EC 1.3.3.6]
- SPRG_18833: hypothetical protein [K00232; EC 1.3.3.6]
- SPRG_04484: hypothetical protein [K07513; EC 2.3.1.16]
- SPRG_02815: hypothetical protein [K13237; EC 1.3.1.124]
- SPRG_00799: hypothetical protein [K01897; EC 6.2.1.3]
- SPRG_00897: hypothetical protein [K01897; EC 6.2.1.3]
- SPRG_00906: hypothetical protein [K01897; EC 6.2.1.3]
- SPRG_00908: hypothetical protein [K01897; EC 6.2.1.3]
- SPRG_00909: hypothetical protein [K01897; EC 6.2.1.3]
- SPRG_01187: hypothetical protein [K01897; EC 6.2.1.3]
- SPRG_01189: hypothetical protein [K01897; EC 6.2.1.3]
- SPRG_01190: hypothetical protein [K01897; EC 6.2.1.3]
- SPRG_02381: hypothetical protein [K01897; EC 6.2.1.3]
- SPRG_16549: hypothetical protein [K01897; EC 6.2.1.3]
- SPRG_19176: hypothetical protein [K01897; EC 6.2.1.3]
- SPRG_04718: hypothetical protein [K07753; EC 1.3.1.38]
- SPRG_10022: hypothetical protein [K13239; EC 5.3.3.8]
- SPRG_16034: hypothetical protein [K13239; EC 5.3.3.8]
- SPRG_18821: hypothetical protein [K13239; EC 5.3.3.8]
- SPRG_07399: hypothetical protein [K00624; EC 2.3.1.7]
- SPRG_08103: hypothetical protein [K00624; EC 2.3.1.7]
- SPRG_13173: hypothetical protein [K00624; EC 2.3.1.7]
- SPRG_21857: hypothetical protein [K00624; EC 2.3.1.7]
- SPRG_15834: hypothetical protein [K05940; EC 2.3.1.137]
- SPRG_04587: hypothetical protein [K01578; EC 4.1.1.9]
- SPRG_04882: hypothetical protein [K01578; EC 4.1.1.9]
- SPRG_05647: mevalonate kinase [K00869; EC 2.7.1.36]
- SPRG_13929: hypothetical protein [K00830; EC 2.6.1.44, 2.6.1.45, 2.6.1.51]
- SPRG_03672: hypothetical protein [K00273; EC 1.4.3.3]
- SPRG_17080: hypothetical protein [K00273; EC 1.4.3.3]
- SPRG_01402: isocitrate dehydrogenase [K00031; EC 1.1.1.42]
- SPRG_04567: isocitrate dehydrogenase [K00031; EC 1.1.1.42]
- SPRG_03853: hydroxymethylglutaryl-CoA lyase [K01640; EC 4.1.3.4]
- SPRG_01627: hypothetical protein [K11517; EC 1.1.3.15]
- SPRG_06063: hypothetical protein [K03781; EC 1.11.1.6]
- SPRG_09095: copper/zinc superoxide dismutase [K04565; EC 1.15.1.1]
- SPRG_14021: copper/zinc superoxide dismutase [K04565; EC 1.15.1.1]
- SPRG_02122: superoxide dismutase [K04564; EC 1.15.1.1]
- SPRG_05061: hypothetical protein [K04564; EC 1.15.1.1]
- SPRG_06039: hypothetical protein [K08726; EC 3.3.2.10, 3.1.3.76]
- SPRG_06040: hypothetical protein [K08726; EC 3.3.2.10, 3.1.3.76]
- SPRG_06041: hypothetical protein [K08726; EC 3.3.2.10, 3.1.3.76]
- SPRG_01095: hypothetical protein [K00106; EC 1.17.1.4, 1.17.3.2]
- SPRG_14003: hypothetical protein [K00106; EC 1.17.1.4, 1.17.3.2]

This pathway is Peroxisome - Saprolegnia parasitica.
KEGG pathway spar04146
Class: Cellular Processes > Transport and catabolism
